Coenzymes and prosthetic groups in Aneurinibacillus tyrosinisolvens LL 002
Subsystem of EMBL GEMs Aneurinibacillus tyrosinisolvens LL 002, a genome-scale metabolic model of Aneurinibacillus tyrosinisolvens LL 002. It holds 5 reactions and 4 genes.
The model file names no subsystems; reactions are grouped by the subsystem or pathway that their identifiers have in BiGG, VMH, KEGG or MetaCyc, so a group may be only a fragment of its pathway.

1. 4 amino 5 hydroxymethyl 2 methylpyrimidine synthetase
   5-amino-1-(5-phospho-D-ribosyl)imidazole + H2O -> 4-Amino-5-hydroxymethyl-2-methylpyrimidine + Glycolaldehyde + 0.5 O2 + Phosphate  (cytosol)
   Genes: WP_047154101.1

2. Biotin synthase, EC 2.8.1.6
   Dethiobiotin + 2 Sulfur -> Biotin + H+ + Hydrogen sulfide  (cytosol)
   Genes: WP_047150569.1

3. Uroporphyrinogen methyltransferase, EC 2.1.1.107
   2 S-Adenosyl-L-methionine + Uroporphyrinogen III -> 2 S-Adenosyl-L-homocysteine + 2 H+ + Dihydrosirohydrochlorin  (cytosol)
   Genes: WP_052947374.1

4. Sirohydrochlorin dehydrogenase  NAD, EC 1.3.1.76
   NAD+ + Dihydrosirohydrochlorin -> H+ + NADH + Sirohydrochlorin  (cytosol)

5. Sirohydrochlorin ferrochetalase, EC 4.99.1.4
   Fe2+ + Sirohydrochlorin -> 2 H+ + Siroheme  (cytosol)
   Genes: WP_047150408.1

Genes: WP_047154101.1, WP_047150569.1, WP_047150408.1, WP_052947374.1